Pathway: Fructose and mannose metabolism - Cercospora beticola
KEGG pathway cbet00051
Organism: Cercospora beticola (Eukaryotes > Fungi > Ascomycetes > Dothideomycetes)
The steps and any description are KEGG's general ones. This genome's genes are matched to them by orthology.
Class: Metabolism > Carbohydrate metabolism

GDP-Man biosynthesis, Man => GDP-Man (module M01015, complete in this genome)
1. D-Mannose => D-Mannose 6-phosphate. ATP + D-Mannose <=> ADP + D-Mannose 6-phosphate (R01326, EC 2.7.1.1). Catalysed by hexokinase: CB0940_01841, CB0940_05021, CB0940_06115, CB0940_10439.
2. D-Mannose 6-phosphate <=> D-Mannose 1-phosphate (R01818, EC 5.4.2.8). Catalysed by phosphomannomutase: CB0940_11241.
3. D-Mannose 1-phosphate => GDP-mannose. GTP + D-Mannose 1-phosphate <=> Diphosphate + GDP-mannose (R00885, EC 2.7.7.13). Catalysed by mannose-1-phosphate guanylyltransferase: CB0940_00156, CB0940_08780.

Further reactions
- D-Fructose 6-phosphate <=> D-Mannose 6-phosphate. D-Mannose 6-phosphate <=> D-Fructose 6-phosphate (R00772, EC 5.3.1.8). Catalysed by mannose-6-phosphate isomerase: CB0940_01083, CB0940_01961.
- D-Fructose => D-Fructose 6-phosphate. ATP + D-Fructose <=> ADP + D-Fructose 6-phosphate (R00760, EC 2.7.1.1). Catalysed by hexokinase: CB0940_01841, CB0940_05021, CB0940_06115, CB0940_10439.
- D-Fructose 6-phosphate => D-Fructose 1,6-bisphosphate. ATP + D-Fructose 6-phosphate <=> ADP + D-Fructose 1,6-bisphosphate (R00756, EC 2.7.1.11). Catalysed by 6-phosphofructokinase 1: CB0940_06200.
- D-Fructose 1,6-bisphosphate => D-Fructose 6-phosphate. D-Fructose 1,6-bisphosphate + H2O <=> D-Fructose 6-phosphate + Orthophosphate (R00762, EC 3.1.3.11). Catalysed by fructose-1,6-bisphosphatase I: CB0940_08868.
- D-Fructose 1,6-bisphosphate <=> D-Glyceraldehyde 3-phosphate. D-Fructose 1,6-bisphosphate <=> Glycerone phosphate + D-Glyceraldehyde 3-phosphate (R01068, EC 4.1.2.13). Catalysed by fructose-bisphosphate aldolase, class II: CB0940_01333, CB0940_03374, CB0940_08327.
- D-Glyceraldehyde 3-phosphate <=> Glycerone phosphate (R01015, EC 5.3.1.1). Catalysed by triosephosphate isomerase (TIM): CB0940_02559, CB0940_04343.
- D-Fructose 6-phosphate => beta-D-Fructose 2,6-bisphosphate. ATP + D-Fructose 6-phosphate <=> ADP + beta-D-Fructose 2,6-bisphosphate (R13202, EC 2.7.1.105). Catalysed by 6-phosphofructo-2-kinase: CB0940_02659.
- beta-D-Fructose 2,6-bisphosphate => D-Fructose 6-phosphate. beta-D-Fructose 2,6-bisphosphate + H2O <=> D-Fructose 6-phosphate + Orthophosphate (R00763, EC 3.1.3.46). Catalysed by 6-phosphofructo-2-kinase / fructose-2,6-biphosphatase 2: CB0940_01976; 6-phosphofructo-2-kinase / fructose-2,6-biphosphatase 4: CB0940_03068.
- D-Fructose 1-phosphate <=> Glycerone phosphate + D-Glyceraldehyde (R02568, EC 4.1.2.13). Catalysed by fructose-bisphosphate aldolase, class II: CB0940_01333, CB0940_03374, CB0940_08327.
- D-Glyceraldehyde => D-Glyceraldehyde 3-phosphate. ATP + D-Glyceraldehyde <=> ADP + D-Glyceraldehyde 3-phosphate (R01059, EC 2.7.1.28). Catalysed by triose/dihydroxyacetone kinase / FAD-AMP lyase (cyclizing): CB0940_01334, CB0940_02325.
- L-Rhamnofuranose => L-Rhamnono-1,4-lactone. L-Rhamnofuranose + NAD+ <=> L-Rhamnono-1,4-lactone + NADH + H+ (R03942, EC 1.1.1.173). Catalysed by L-rhamnose 1-dehydrogenase: CB0940_06284, CB0940_11605.
- L-Rhamnono-1,4-lactone => L-Rhamnonate. L-Rhamnono-1,4-lactone + H2O <=> L-Rhamnonate (R03772, EC 3.1.1.65). Catalysed by L-rhamnono-1,4-lactonase: CB0940_11606.
- L-Rhamnonate => 2-Dehydro-3-deoxy-L-rhamnonate. L-Rhamnonate <=> 2-Dehydro-3-deoxy-L-rhamnonate + H2O (R03774, EC 4.2.1.90). Catalysed by L-rhamnonate dehydratase: CB0940_12055.
- 2-Dehydro-3-deoxy-L-rhamnonate => (S)-Lactaldehyde. 2-Dehydro-3-deoxy-L-rhamnonate <=> (S)-Lactaldehyde + Pyruvate (R02261, EC 4.1.2.53). Catalysed by 2-keto-3-deoxy-L-rhamnonate aldolase: CB0940_11601.
- D-Sorbitol <=> D-Fructose. D-Sorbitol + NAD+ <=> D-Fructose + NADH + H+ (R00875, EC 1.1.1.14). Catalysed by L-iditol 2-dehydrogenase: CB0940_01400.
- D-Allose 6-phosphate <=> D-Allulose 6-phosphate (R09030, EC 5.3.1.6). Catalysed by ribose 5-phosphate isomerase B: CB0940_04246.
- L-Sorbose => D-Sorbitol. D-Sorbitol + NADP+ <=> L-Sorbose + NADPH + H+ (R07346, EC 1.1.1.289). Catalysed by sorbose reductase: CB0940_10797, CB0940_11598.
- L-Rhamnose => L-Rhamnono-1,4-lactone. L-Rhamnose + NADP+ <=> L-Rhamnono-1,4-lactone + NADPH + H+ (R10788, EC 1.1.1.377, 1.1.1.378). Catalysed by L-rhamnose 1-dehydrogenase: CB0940_06284, CB0940_11605.
- L-Rhamnose => L-Rhamnono-1,4-lactone. L-Rhamnose + NAD+ <=> L-Rhamnono-1,4-lactone + NADH + H+ (R10995, EC 1.1.1.378). Catalysed by L-rhamnose 1-dehydrogenase: CB0940_06284, CB0940_11605.
- D-Mannitol 1-phosphate <=> D-Fructose 6-phosphate. D-Mannitol 1-phosphate + NAD+ <=> D-Fructose 6-phosphate + NADH + H+ (R00758, EC 1.1.1.17). Catalysed by mannitol-1-phosphate 5-dehydrogenase: CB0940_04727.
- Mannitol <=> D-Fructose. Mannitol + NADP+ <=> D-Fructose + NADPH + H+ (R00870, EC 1.1.1.138). Catalysed by mannitol 2-dehydrogenase (NADP+): CB0940_07520.

Compounds on the reference map, across all species
D-Fructose 6-phosphate; D-Fructose; GDP-mannose; Glycerone phosphate; D-Glyceraldehyde 3-phosphate; D-Mannose; (S)-Lactate; L-Sorbose; alpha-D-Glucose; D-Mannose 6-phosphate; GDP-L-fucose; D-Fructose 1,6-bisphosphate; Mannitol; (S)-Lactaldehyde; Mannan; L-Rhamnose; D-Glyceraldehyde; D-Mannose 1-phosphate; D-Mannitol 1-phosphate; beta-D-Fructose 2,6-bisphosphate; D-Sorbitol; L-Rhamnulose; GDP-D-mannuronate; L-Fucose; D-Fructose 1-phosphate; Sorbitol 6-phosphate; L-Fuculose 1-phosphate; L-Rhamnulose 1-phosphate; GDP-4-dehydro-6-deoxy-D-mannose; Fructan; D-Allose; L-Fuconate; L-Fuculose; (Alginate)n; L-Rhamnonate; L-Rhamnofuranose; 1,4-beta-D-Mannan; Sorbose 1-phosphate; D-Allose 6-phosphate; GDP-6-deoxy-D-talose; L-Fucose 1-phosphate; L-Rhamnono-1,4-lactone; GDP-6-deoxy-D-mannose; beta-D-Fructose 2-phosphate; 2-Dehydro-3-deoxy-L-fuconate; 2-Dehydro-3-deoxy-L-rhamnonate; (beta-D-Mannuronate)n; Oligouronide with 4-deoxy-alpha-L-erythro-hex-4-enopyranuronosyl group; ADP-mannose; 2-(alpha-D-Mannosyl)-3-phosphoglycerate; 2-O-(alpha-D-Mannosyl)-D-glycerate; L-Fucono-1,5-lactone; D-Allulose 6-phosphate; 2,4-Diketo-3-deoxy-L-fuconate; beta-L-Fucopyranose

Modules complete in this genome
- GDP-Man biosynthesis, Man => GDP-Man (M01015)
- GDP-Man biosynthesis, Fru-6P => GDP-Man (M01000)

Related pathways
- Glycolysis / Gluconeogenesis; Galactose metabolism; Ascorbate and aldarate metabolism; N-Glycan biosynthesis; Amino sugar and nucleotide sugar metabolism; Pyruvate metabolism
